One subsystem of 1945581.3 (emmamglass/ProbioticsAndWomensHealth), a genome-scale metabolic model of Chryseobacterium mucoviscidosis: 16 reactions and 14 genes.
The model file names no subsystems; reactions are grouped by the subsystem or pathway that their identifiers have in BiGG, VMH, KEGG or MetaCyc, so a group may be only a fragment of its pathway.
Identifiers like pcl:Pcal_0024 are KEGG genes, often of other species, which seem to stand in for this genome's matching genes.

reaction | equation | compartment | EC | gene rule | PMID
Molybdenum Cofactor Biosynthesis Protein 1 | H2O + GTP => 8-amino-2,12,12-trihydroxy-4,4a,5a,6,9,10,11,11a,12,12a-decahydro-[1,3,2]dioxaphosphinino[4',5':5,6]pyrano[3,2-g]pteridine 2-oxide + PPi + H+ | cytosol | 4.1.99.18 | pcl:Pcal_0024 or dvu:DVU0580 or csha:EG350_07955 | -
Gtp 8,9-Hydrolase | H2O + GTP => Formamidopyrimidine nucleoside triphosphate + H+ | cytosol | 3.5.4.16 | cben:EG339_08245 or lhf:JCM16775_0489 | -
Formamidopyrimidine Nucleoside Triphosphate Amidohydrolase | H2O + Formamidopyrimidine nucleoside triphosphate <=> 2,5-Diaminopyrimidine nucleoside triphosphate + Formate + H+ | cytosol | 3.5.4.16 | cben:EG339_08245 or lhf:JCM16775_0489 | -
2,5-Diaminopyrimidine Nucleoside Triphosphate Mutase | 2,5-Diaminopyrimidine nucleoside triphosphate <=> 2,5-Diamino-6-(5'-triphosphoryl-3',4'-trihydroxy-2'-oxopentyl)- amino-4-oxopyrimidine | cytosol | 3.5.4.16 | cben:EG339_08245 or lhf:JCM16775_0489 | -
2-Amino-4-Hydroxy-6-(Erythro-1,2,3-Trihydroxypropyl) Dihydropteridine Triphosphate Hydrolase | 2,5-Diamino-6-(5'-triphosphoryl-3',4'-trihydroxy-2'-oxopentyl)- amino-4-oxopyrimidine => 7,8-Dihydroneopterin 3'-triphosphate + H2O | cytosol | 3.5.4.16 | cben:EG339_08245 or lhf:JCM16775_0489 | -
2-Amino-4-Hydroxy-6-(Erythro-1,2,3-Trihydroxypropyl) Dihydropteridine Triphosphate Phosphohydrolase (Alkaline Optimum) | 3 H2O + 7,8-Dihydroneopterin 3'-triphosphate => 3 Phosphate + 2 H+ + Dihydroneopterin | cytosol | 3.1.3.1 | chry:CEY12_01800 | -
Dihydroneopterin Aldolase | Dihydroneopterin <=> Glycolaldehyde + 6-hydroxymethyl dihydropterin | cytosol | 4.1.2.25 | carh:EGY05_17610 | -
2-amino-4-hydroxy-6-hydroxymethyldihydropteridine diphosphokinase | 6-hydroxymethyl dihydropterin + ATP <=> 2-Amino-4-hydroxy-6-hydroxymethyl-7-8-dihydropteridinediphosphate + AMP + 2 H+ | cytosol | 2.7.6.3 | cih:ATE47_12060 | -
(2-amino-4-hydroxy-7,8-dihydropteridin-6-yl)methyl-diphosphate:4-aminobenzoate 2-amino-4-hydroxydihydropteridine-6-methenyltransferase | ABEE + 2-Amino-4-hydroxy-6-hydroxymethyl-7-8-dihydropteridinediphosphate => Dihydropteroate + PPi | cytosol | 2.5.1.15 | cih:ATE47_03805 | -
2-Amino-4-hydroxy-6-hydroxymethyl-7,8-dihydropteridine:4- | ABEE + 6-hydroxymethyl dihydropterin <=> H2O + Dihydropteroate | cytosol | 2.5.1.15 | cih:ATE47_03805 | -
7,8-dihydrofolate synthetase | ATP + L-Glutamate + Dihydropteroate => ADP + Phosphate + H+ + Dihydrofolate | cytosol | 6.3.2.12, 6.3.2.17 | cih:ATE47_16845 | -
2-Amino-4-Hydroxy-6-(Erythro-1,2,3-Trihydroxypropyl) Dihydropteridine Triphosphate Lyase | 7,8-Dihydroneopterin 3'-triphosphate <=> 6-Pyruvoyltetrahydropterin + Triphosphate | cytosol | 4.2.3.12 | csha:EG350_15705 | -
7,8-Dihydroneopterin 3'-Triphosphate Acetaldehyde-Lyase (6-Carboxy-5,6,7,8-Tetrahydropterin And Triphosphate-Forming) | H2O + 7,8-Dihydroneopterin 3'-triphosphate <=> 2-amino-4-oxo-3,4,5,6,7,8-hexahydropteridine-6-carboxylate + H+ + Acetaldehyde + Triphosphate | cytosol | 4.1.2.50 | csha:EG350_15705 | -
Aminodeoxychorismate Synthase | L-Glutamine + Chorismate <=> L-Glutamate + ADC | cytosol | 2.6.1.85 | cih:ATE47_17620 | -
Tetrahydromethanopterin:Alpha-L-Glutamate Ligase (Adp-Forming) | H4MPT + ATP + L-Glutamate => tetrahydrosarcinapterin + ADP + Phosphate + H+ | cytosol | 6.3.2.33 | mci:Mesci_4261 | -
Aminodeoxychorismate Lyase | ADC => ABEE + Pyruvate + H+ | cytosol | 4.1.3.38 | cih:ATE47_17615 | -

Genes: mci:Mesci_4261, cih:ATE47_12060, pcl:Pcal_0024, dvu:DVU0580, csha:EG350_07955, cben:EG339_08245, lhf:JCM16775_0489, carh:EGY05_17610, cih:ATE47_17615, cih:ATE47_03805, cih:ATE47_16845, chry:CEY12_01800, cih:ATE47_17620, csha:EG350_15705

Subsystem: Folate biosynthesis